L-leucine biosynthesis in Sphingomonas ginsenosidivorax

Class: Amino-acid biosynthesis. Proteins placed by automatic annotation (unreviewed entries).

Sub-pathway: L-leucine from 3-methyl-2-oxobutanoate
Step 1 of 4: 2-isopropylmalate synthase (EC 2.3.3.13). Genes: leuA (FSB78_06275, A0A5C6UF63)
  3-methyl-2-oxobutanoate + acetyl-CoA + H2O = (2S)-2-isopropylmalate + CoA + H(+) [RHEA:21524]
Step 2 of 4: 3-isopropylmalate dehydratase (EC 4.2.1.33). Genes: leuC (FSB78_07850, A0A5C6UDS3), leuD (FSB78_07845, A0A5C6UF53)
  (2R,3S)-3-isopropylmalate = (2S)-2-isopropylmalate [RHEA:32287]
Step 3 of 4: 3-isopropylmalate dehydrogenase (EC 1.1.1.85). Genes: leuB (FSB78_17790, A0A5C6UK53)
  (2R,3S)-3-isopropylmalate + NAD(+) = 4-methyl-2-oxopentanoate + CO2 + NADH [RHEA:32271]
Step 4 of 4: branched-chain-amino-acid transaminase (EC 2.6.1.42). Genes: FSB78_06700 (A0A5C6UD86)
  L-isoleucine + 2-oxoglutarate = (S)-3-methyl-2-oxopentanoate + L-glutamate [RHEA:24801]
  L-valine + 2-oxoglutarate = 3-methyl-2-oxobutanoate + L-glutamate [RHEA:24813]
  L-leucine + 2-oxoglutarate = 4-methyl-2-oxopentanoate + L-glutamate [RHEA:18321]
